Organism: Actinidia chinensis
Source: MapMan bin assignment (PLAZA 5.0)

Genes assigned to this bin (2):
- Actinidia03820
- Actinidia06683

MapMan bin: RNA processing > pre-mRNA splicing > spliceosome assembly and disassembly > RNA helicase activities > RNA helicase (Prp5)
Identifier: 16.2.7.1.2
Parent bin: RNA processing > pre-mRNA splicing > spliceosome assembly and disassembly > RNA helicase activities
